AGORA2 Parabacteroides distasonis ERR2230165: Drug metabolism
Organism: Parabacteroides distasonis ERR2230165
4 reactions.
Reactions are grouped by the subsystem they have in other AGORA2 strains.

reaction | equation | compartment | EC | gene rule | PMID
H+/K+ Gastric/Non-Gastric P-ATPase And ABC ATPase, periplasmatic | ATP [cytoplasm] + Water [cytoplasm] + potassium [periplasm] => ADP [cytoplasm] + proton [periplasm] + potassium [cytoplasm] + hydrogenphosphate [cytoplasm] | several | 3.6.3.10, 3.6.3.12 | - | -
Beta-2-1 fructan degradation, extracellular, periplasmatic | 2 Water + Kestose (2 fru, 1 glc inulin-type fructo-oligosaccharide) => 2 D-Fructose + D-glucose | periplasm | - | - | -
Beta-2-1 fructan degradation, extracellular, periplasmatic | 4 Water + Kestopentaose (4 fru, 1 glc inulin-type fructo-oligosaccharide) => 4 D-Fructose + D-glucose | periplasm | - | - | -
Beta-2-1 fructan degradation, extracellular, periplasmatic | 3 Water + Kestotetraose (3 fru, 1 glc inulin-type fructo-oligosaccharide) => 3 D-Fructose + D-glucose | periplasm | - | - | -